Organism: Aspergillus avenaceus. Proteins placed by automatic annotation (unreviewed entries).

Sub-pathway: UMP from uridine
Step 1 of 1: uridine/cytidine kinase (EC 2.7.1.48). Genes: BDV25DRAFT_164709 (A0A5N6TGQ2)
  cytidine + ATP = CMP + ADP + H(+) [RHEA:24674]
  uridine + ATP = UMP + ADP + H(+) [RHEA:16825]

Pathway: UMP biosynthesis via salvage pathway (pyrimidine metabolism) in Aspergillus avenaceus.
